# Galactose metabolism - Aciduliprofundum sp. MAR08-339
KEGG pathway acf00052
Organism: Aciduliprofundum sp. MAR08-339 (Prokaryotes > Archaea > Thermoplasmatota > Aciduliprofundum)
Genes are placed on KEGG's reference pathway by orthology. The organism may not use every step.
Class: Metabolism > Carbohydrate metabolism

Reactions
UDP-alpha-D-galactose <=> UDP-glucose. UDP-glucose <=> UDP-alpha-D-galactose (R00291, EC 5.1.3.2). Catalysed by UDP-glucose 4-epimerase: AciM339_0787, AciM339_0904.
D-Glucose 1-phosphate <=> alpha-D-Glucose 6-phosphate (R00959, EC 5.4.2.2). Catalysed by phosphomannomutase / phosphoglucomutase: AciM339_0862, AciM339_1571.
